A KEGG organism pathway
Organism: Citrobacter rodentium (Prokaryotes > Bacteria > Enterobacteria > Citrobacter)
Genes are placed on KEGG's reference pathway by orthology. The organism may not use every step.

Reaction sequence 1
1. L-Valine <=> 3-Methyl-2-oxobutanoic acid. L-Valine + 2-Oxoglutarate <=> 3-Methyl-2-oxobutanoic acid + L-Glutamate (R01214, EC 2.6.1.42). Catalysed by branched-chain amino acid aminotransferase: ilvE (ROD_39781).
2. 3-Methyl-2-oxobutanoic acid => 2-Dehydropantoate. 5,10-Methylenetetrahydrofolate + 3-Methyl-2-oxobutanoic acid + H2O <=> Tetrahydrofolate + 2-Dehydropantoate (R01226, EC 2.1.2.11). Catalysed by 3-methyl-2-oxobutanoate hydroxymethyltransferase: panB (ROD_01451).
3. 2-Dehydropantoate <=> (R)-Pantoate. (R)-Pantoate + NADP+ <=> 2-Dehydropantoate + NADPH + H+ (R02472, EC 1.1.1.169). Catalysed by 2-dehydropantoate 2-reductase: panE (ROD_04741).
4. New starting compound: L-Aspartate => beta-Alanine. L-Aspartate <=> beta-Alanine + CO2 (R00489, EC 4.1.1.11). Catalysed by aspartate 1-decarboxylase: panD (ROD_01431).
5. (R)-Pantoate + beta-Alanine => Pantothenate. ATP + (R)-Pantoate + beta-Alanine <=> AMP + Diphosphate + Pantothenate (R02473, EC 6.3.2.1). Catalysed by pantoate--beta-alanine ligase: panC (ROD_01441).

Reaction sequence 2
1. Pantothenate => D-4'-Phosphopantothenate. ATP + Pantothenate <=> ADP + D-4'-Phosphopantothenate (R03018, EC 2.7.1.33). Catalysed by type I pantothenate kinase: coaA (ROD_37751).
2. D-4'-Phosphopantothenate => (R)-4'-Phosphopantothenoyl-L-cysteine. CTP + D-4'-Phosphopantothenate + L-Cysteine <=> CMP + Diphosphate + (R)-4'-Phosphopantothenoyl-L-cysteine (R04231, EC 6.3.2.5). Catalysed by phosphopantothenoylcysteine decarboxylase / phosphopantothenate---cysteine ligase: coaBC (ROD_41761).
3. (R)-4'-Phosphopantothenoyl-L-cysteine => Pantetheine 4'-phosphate. (R)-4'-Phosphopantothenoyl-L-cysteine <=> Pantetheine 4'-phosphate + CO2 (R03269, EC 4.1.1.36). Catalysed by phosphopantothenoylcysteine decarboxylase / phosphopantothenate---cysteine ligase: coaBC.
4. Pantetheine 4'-phosphate <=> Dephospho-CoA. ATP + Pantetheine 4'-phosphate <=> Diphosphate + Dephospho-CoA (R03035, EC 2.7.7.3). Catalysed by pantetheine-phosphate adenylyltransferase: coaD (ROD_41821).
5. Dephospho-CoA => CoA. ATP + Dephospho-CoA <=> ADP + CoA (R00130, EC 2.7.1.24). Catalysed by dephospho-CoA kinase: coaE (ROD_01081).

Further reactions
- Pantetheine 4'-phosphate <=> Dephospho-CoA. Dephospho-CoA + H2O <=> Pantetheine 4'-phosphate + AMP (R03036, EC 3.6.1.9). Catalysed by nucleoside triphosphate diphosphatase: mazG (ROD_30331).
- CoA + Apo-[acyl-carrier protein] => Acyl-carrier protein + Adenosine 3',5'-bisphosphate. CoA + Apo-[acyl-carrier protein] <=> Adenosine 3',5'-bisphosphate + Acyl-carrier protein (R01625, EC 2.7.8.7, 2.7.8.-). Catalysed by holo-[acyl-carrier protein] synthase: acpS (ROD_25091); enterobactin synthetase component D / holo-[acyl-carrier protein] synthase: entD (ROD_05921); 4'-phosphopantetheinyl transferase: acpT (ROD_43241).
- Acyl-carrier protein => Pantetheine 4'-phosphate + Apo-[acyl-carrier protein]. Acyl-carrier protein + H2O <=> Pantetheine 4'-phosphate + Apo-[acyl-carrier protein] (R01623, EC 3.1.4.14). Catalysed by acyl carrier protein phosphodiesterase: acpH (ROD_04521).
- Pyruvate => (S)-2-Acetolactate. (S)-2-Acetolactate + CO2 <=> 2 Pyruvate (R00226, EC 2.2.1.6). Catalysed by acetolactate synthase I/II/III large subunit: ilvI (ROD_00841), ilvG (ROD_39801), ilvB (ROD_40601); acetolactate synthase I/III small subunit: ilvH (ROD_00851), ilvN (ROD_40611); acetolactate synthase II small subunit: ilvM (ROD_39791).
- (S)-2-Acetolactate => (R)-2,3-Dihydroxy-3-methylbutanoate. (R)-2,3-Dihydroxy-3-methylbutanoate + NADP+ <=> (S)-2-Acetolactate + NADPH + H+ (R04439, EC 1.1.1.86). Catalysed by ketol-acid reductoisomerase: ilvC (ROD_39741).
- (R)-2,3-Dihydroxy-3-methylbutanoate => 3-Methyl-2-oxobutanoic acid. (R)-2,3-Dihydroxy-3-methylbutanoate <=> 3-Methyl-2-oxobutanoic acid + H2O (R04441, EC 4.2.1.9). Catalysed by dihydroxy-acid dehydratase: ilvD (ROD_39771).
- 5,6-Dihydrouracil => 3-Ureidopropionate. 5,6-Dihydrouracil + H2O <=> 3-Ureidopropionate (R02269, EC 3.5.2.2). Catalysed by dihydropyrimidinase: ROD_34001.
- Pantetheine => Pantetheine 4'-phosphate. ATP + Pantetheine <=> ADP + Pantetheine 4'-phosphate (R02971, EC 2.7.1.33). Catalysed by type I pantothenate kinase: coaA.
- N-((R)-Pantothenoyl)-L-cysteine => (R)-4'-Phosphopantothenoyl-L-cysteine. ATP + N-((R)-Pantothenoyl)-L-cysteine <=> ADP + (R)-4'-Phosphopantothenoyl-L-cysteine (R04391, EC 2.7.1.33). Catalysed by type I pantothenate kinase: coaA.

This pathway is Pantothenate and CoA biosynthesis - Citrobacter rodentium.
KEGG pathway cro00770
Class: Metabolism > Metabolism of cofactors and vitamins

Modules complete in this genome
- Valine/isoleucine biosynthesis, pyruvate => valine / 2-oxobutanoate => isoleucine (M00019)
- Pantothenate biosynthesis, valine/L-aspartate => pantothenate (M00119)
- Coenzyme A biosynthesis, pantothenate => CoA (M00120)
